Organism: Verticillium nonalfalfae. Proteins placed by automatic annotation (unreviewed entries).

Sub-pathway: xanthine from guanine
Step 1 of 1: guanine deaminase (EC 3.5.4.3). Genes: D7B24_000273 (A0A3M9YKJ7)
  guanine + H2O + H(+) = xanthine + NH4(+) [RHEA:14665]

Pathway: guanine degradation (purine metabolism) in Verticillium nonalfalfae.
